GDP-L-fucose biosynthesis via de novo pathway in Phaseolus vulgaris

Class: Nucleotide-sugar biosynthesis. Proteins placed by automatic annotation (unreviewed entries).

Sub-pathway: GDP-L-fucose from GDP-alpha-D-mannose
Step 2 of 2: GDP-L-fucose synthase (EC 1.1.1.271). Genes: PHAVU_008G090200g (V7B2Y2)
  GDP-beta-L-fucose + NADP(+) = GDP-4-dehydro-alpha-D-rhamnose + NADPH + H(+) [RHEA:18885]
